One subsystem of EMBL GEMs Photobacterium marinum AK15, a genome-scale metabolic model of Photobacterium marinum AK15: 12 reactions and 14 genes.
The model file names no subsystems; reactions are grouped by the subsystem or pathway that their identifiers have in BiGG, VMH, KEGG or MetaCyc, so a group may be only a fragment of its pathway.

1. Allantoinase, EC 3.5.2.5
   Allantoin + H2O => Allantoate + H+  (cytosol)

2. Carbamate kinase, EC 2.7.2.2
   ATP + CO2 + Ammonium <=> ADP + Carbamoyl phosphate + 2 H+  (cytosol)
   Genes: WP_007467061.1 or WP_007467701.1

3. GLYCL 2, EC 2.1.2.10
   CO2 + 5,10-Methylenetetrahydrofolate + NADH + Ammonium => Glycine + NAD+ + 5,6,7,8-Tetrahydrofolate  (cytosol)
   Genes: WP_036799615.1

4. NADH:flavorubredoxin oxidoreductase, EC 1.7.1.14
   H+ + NADH + 2 Nitric oxide => H2O + Nitrous oxide + NAD+  (cytosol)
   Genes: WP_007463073.1 and WP_007463075.1

5. Nitrous oxide reductase (nadh), EC 1.7.99.6
   H+ + Nitrous oxide + NADH => H2O + NAD+ + Nitrogen  (cytosol)
   Genes: WP_007469967.1

6. Nitrate reductase (Ubiquinol-8)
   Ubiquinol-8 [cytosol] + Nitrate [periplasm] => Ubiquinone-8 [cytosol] + H2O [periplasm] + Nitrite [periplasm]
   Genes: (WP_007463583.1 and WP_007463588.1 and WP_036799087.1) or (WP_007463583.1 and WP_007463586.1 and WP_007463588.1 and WP_036798892.1 and WP_036799087.1)

7. Nitrate reductase (Menaquinol-8) (periplasm), EC 1.7.99.4
   Menaquinol 8 [cytosol] + Nitrate [periplasm] => Menaquinone 8 [cytosol] + H2O [periplasm] + Nitrite [periplasm]
   Genes: WP_007463583.1 and WP_007463588.1 and WP_036799087.1

8. Nitric oxide dioxygenase, EC 1.14.12.17
   NADH + 2 Nitric oxide + 2 O2 => H+ + NAD+ + 2 Nitrate  (cytosol)
   Genes: WP_007470822.1

9. Ferredoxin-nitrate reductase, EC 1.7.7.2
   2 H+ + Nitrate + 2 Reduced ferredoxin => H2O + Nitrite + 2 Oxidized ferredoxin  (cytosol)
   Genes: WP_036798377.1

10. Nitric oxide dioxygenase, EC 1.14.12.17
   NADPH + 2 Nitric oxide + 2 O2 => H+ + NADP+ + 2 Nitrate  (cytosol)
   Genes: WP_007470822.1

11. Tyramine:oxygen oxidoreductase(deaminating)(flavin-containing) (periplasm), EC 1.4.99.4
   H2O + O2 + Tyramine => 4-Hydroxyphenylacetaldehyde + Hydrogen peroxide + Ammonium  (periplasm)

12. Ureidoglycolate hydrolase, EC 3.5.3.19
   2 H+ + H2O + (-)-Ureidoglycolate => CO2 + Glyoxylate + 2 Ammonium  (cytosol)
   Genes: WP_007464257.1

Subsystem: Nitrogen metabolism